GDP-alpha-D-mannose biosynthesis in Pseudogymnoascus destructans 20631-21

Class: Nucleotide-sugar biosynthesis. Proteins placed by automatic annotation (unreviewed entries).

Sub-pathway: alpha-D-mannose 1-phosphate from D-fructose 6-phosphate
Step 1 of 2: mannose-6-phosphate isomerase (EC 5.3.1.8). Genes: GMDG_06824 (L8FVI5), GMDG_03251 (L8G944)
  D-mannose 6-phosphate = D-fructose 6-phosphate [RHEA:12356]
Step 2 of 2: phosphomannomutase (EC 5.4.2.8). Genes: GMDG_02033 (L8G0J4)
  alpha-D-mannose 1-phosphate = D-mannose 6-phosphate [RHEA:11140]

Sub-pathway: GDP-alpha-D-mannose from alpha-D-mannose 1-phosphate (GTP route)
Step 1 of 1: mannose-1-phosphate guanylyltransferase (EC 2.7.7.13). Genes: GMDG_03397 (L8G642)
  alpha-D-mannose 1-phosphate + GTP + H(+) = GDP-alpha-D-mannose + diphosphate [RHEA:15229]

Not placed at a step:
Other members. Genes: GMDG_04523 (L8GAP0)
